L-tryptophan biosynthesis

Organism: Pseudomonas fluorescens SBW25
Source: PFLU216595Cyc 22.5 (computationally predicted pathway/genome database)

Reactions in order:
1. chorismate + L-glutamine => H+ + anthranilate + L-glutamate + pyruvate (EC 4.1.3.27; ANTHRANSYN-RXN)
   enzyme: aminodeoxychorismate/anthranilate synthase component II, encoded by PFLU_RS06835
   enzyme: glutamine amidotransferase, encoded by PFLU_RS27375
   enzyme: anthranilate synthase component I, encoded by PFLU_RS27380
2. anthranilate + 5-phospho-α-D-ribose 1-diphosphate => N-(5-phosphoribosyl)-anthranilate + diphosphate (EC 2.4.2.18; PRTRANS-RXN)
   enzyme: anthranilate phosphoribosyltransferase, encoded by trpD (PFLU_RS27370)
3. N-(5-phosphoribosyl)-anthranilate => 1-(o-carboxyphenylamino)-1'-deoxyribulose 5'-phosphate (EC 5.3.1.24; PRAISOM-RXN)
   enzyme: N-(5'-phosphoribosyl)anthranilate isomerase, encoded by PFLU_RS20540
4. H+ + 1-(o-carboxyphenylamino)-1'-deoxyribulose 5'-phosphate => (1S,2R)-1-C-(indol-3-yl)glycerol 3-phosphate + CO2 + H2O (EC 4.1.1.48; IGPSYN-RXN)
   enzyme: indole-3-glycerol-phosphate synthase, encoded by trpC (PFLU_RS27365)
5. (1S,2R)-1-C-(indol-3-yl)glycerol 3-phosphate => indole + D-glyceraldehyde 3-phosphate (EC 4.1.2.8; RXN0-2381)
   enzyme: tryptophan synthase subunit alpha, encoded by PFLU_RS00175
   enzyme: tryptophan synthase subunit beta, encoded by trpB (PFLU_RS00180)
6. L-serine + indole => L-tryptophan + H2O (EC 4.2.1.122; RXN0-2382)
   enzyme: tryptophan synthase subunit alpha, encoded by PFLU_RS00175
   enzyme: tryptophan synthase subunit beta, encoded by trpB (PFLU_RS00180)

Genes (8): PFLU_RS06835, PFLU_RS27375, PFLU_RS27380, trpD, PFLU_RS20540, trpC, PFLU_RS00175, trpB

Identifier: TRPSYN-PWY
Pathway class: L-tryptophan Biosynthesis
Linked pathways: chorismate -> chorismate biosynthesis I; L-serine -> L-serine biosynthesis; L-glutamine -> L-glutamine biosynthesis I
Evidence: computational
